DTDP-L-rhamnose biosynthesis in Pseudomonas aeruginosa PAO1

Class: Carbohydrate biosynthesis. Proteins placed by automatic annotation (unreviewed entries).

Member: dTDP-4-dehydrorhamnose reductase (EC 1.1.1.133). Genes: rmlD (PA5162, Q9HU23), PA4069 (Q9HWV9)
  dTDP-beta-L-rhamnose + NADP(+) = dTDP-4-dehydro-beta-L-rhamnose + NADPH + H(+) [RHEA:21796]
